Organism: Arabidopsis thaliana
Source: MapMan bin assignment (MapMan store resource 532)

Genes assigned to this bin (2):
- 2-Cys Prx B (2-cysteine peroxiredoxin B)
- AT3G11630 (Thioredoxin superfamily protein)

MapMan bin: Redox homeostasis > thiol-based redox regulation > peroxiredoxin activities > typical 2-Cys peroxiredoxin (2-CysPrx)
Identifier: 10.4.2.1
Parent bin: Redox homeostasis > thiol-based redox regulation > peroxiredoxin activities
